Organism: Lactuca sativa
Source: MapMan bin assignment (PLAZA 5.0)

Proteome (106):
Lsat_1_v5_gn_0_15420, Lsat_1_v5_gn_0_3100, Lsat_1_v5_gn_0_37780, Lsat_1_v5_gn_0_4221, Lsat_1_v5_gn_0_8021, Lsat_1_v5_gn_1_107740, Lsat_1_v5_gn_1_108700, Lsat_1_v5_gn_1_11640, Lsat_1_v5_gn_1_12380, Lsat_1_v5_gn_1_25341, Lsat_1_v5_gn_1_25420, Lsat_1_v5_gn_1_32120, Lsat_1_v5_gn_1_3341, Lsat_1_v5_gn_1_38480, Lsat_1_v5_gn_1_44501, Lsat_1_v5_gn_1_53901, Lsat_1_v5_gn_1_57661, Lsat_1_v5_gn_1_59881, Lsat_1_v5_gn_2_104400, Lsat_1_v5_gn_2_105620, Lsat_1_v5_gn_2_109600, Lsat_1_v5_gn_2_117041, Lsat_1_v5_gn_2_117061, Lsat_1_v5_gn_2_131381, Lsat_1_v5_gn_2_19401,
Lsat_1_v5_gn_2_54780, Lsat_1_v5_gn_2_58480, Lsat_1_v5_gn_2_94280, Lsat_1_v5_gn_3_114740, Lsat_1_v5_gn_3_125540, Lsat_1_v5_gn_3_15460, Lsat_1_v5_gn_3_2481, Lsat_1_v5_gn_3_25961, Lsat_1_v5_gn_3_32760, Lsat_1_v5_gn_3_33000, Lsat_1_v5_gn_3_43920, Lsat_1_v5_gn_3_43961, Lsat_1_v5_gn_3_52680, Lsat_1_v5_gn_3_79720, Lsat_1_v5_gn_4_105580, Lsat_1_v5_gn_4_110620, Lsat_1_v5_gn_4_170881, Lsat_1_v5_gn_4_184881, Lsat_1_v5_gn_4_22280, Lsat_1_v5_gn_4_43380, Lsat_1_v5_gn_4_6460, Lsat_1_v5_gn_4_70881, Lsat_1_v5_gn_4_87060, Lsat_1_v5_gn_4_92841, Lsat_1_v5_gn_4_9960,
Lsat_1_v5_gn_5_110420, Lsat_1_v5_gn_5_112140, Lsat_1_v5_gn_5_119301, Lsat_1_v5_gn_5_146160, Lsat_1_v5_gn_5_149541, Lsat_1_v5_gn_5_162421, Lsat_1_v5_gn_5_163780, Lsat_1_v5_gn_5_168601, Lsat_1_v5_gn_5_174200, Lsat_1_v5_gn_5_174901, Lsat_1_v5_gn_5_184101, Lsat_1_v5_gn_5_184421, Lsat_1_v5_gn_5_190500, Lsat_1_v5_gn_5_3361, Lsat_1_v5_gn_5_6460, Lsat_1_v5_gn_5_72701, Lsat_1_v5_gn_5_7581, Lsat_1_v5_gn_5_8180, Lsat_1_v5_gn_6_112541, Lsat_1_v5_gn_6_117460, Lsat_1_v5_gn_6_117480, Lsat_1_v5_gn_6_15101, Lsat_1_v5_gn_6_29681, Lsat_1_v5_gn_6_37581, Lsat_1_v5_gn_6_58760,
Lsat_1_v5_gn_6_69320, Lsat_1_v5_gn_6_94380, Lsat_1_v5_gn_7_15841, Lsat_1_v5_gn_7_38741, Lsat_1_v5_gn_7_85621, Lsat_1_v5_gn_7_94561, Lsat_1_v5_gn_7_9821, Lsat_1_v5_gn_8_102800, Lsat_1_v5_gn_8_109261, Lsat_1_v5_gn_8_24221, Lsat_1_v5_gn_8_3580, Lsat_1_v5_gn_8_51840, Lsat_1_v5_gn_8_56540, Lsat_1_v5_gn_8_56600, Lsat_1_v5_gn_8_6540, Lsat_1_v5_gn_8_77621, Lsat_1_v5_gn_8_80580, Lsat_1_v5_gn_8_81501, Lsat_1_v5_gn_8_83181, Lsat_1_v5_gn_8_87340, Lsat_1_v5_gn_9_108360, Lsat_1_v5_gn_9_110921, Lsat_1_v5_gn_9_112421, Lsat_1_v5_gn_9_28680, Lsat_1_v5_gn_9_3421,
Lsat_1_v5_gn_9_37241, Lsat_1_v5_gn_9_47160, Lsat_1_v5_gn_9_56641, Lsat_1_v5_gn_9_6441, Lsat_1_v5_gn_9_72801, Lsat_1_v5_gn_9_87701

Processome (32):
Lsat_1_v5_gn_0_45940, Lsat_1_v5_gn_1_1120, Lsat_1_v5_gn_1_27101, Lsat_1_v5_gn_1_33541, Lsat_1_v5_gn_1_440, Lsat_1_v5_gn_2_52561, Lsat_1_v5_gn_2_58000, Lsat_1_v5_gn_3_96881, Lsat_1_v5_gn_4_116341, Lsat_1_v5_gn_4_152020, Lsat_1_v5_gn_4_3900, Lsat_1_v5_gn_4_64440, Lsat_1_v5_gn_4_75841, Lsat_1_v5_gn_5_142541, Lsat_1_v5_gn_5_148460, Lsat_1_v5_gn_5_183861, Lsat_1_v5_gn_5_189761, Lsat_1_v5_gn_5_191521, Lsat_1_v5_gn_5_33821, Lsat_1_v5_gn_5_64620, Lsat_1_v5_gn_5_681, Lsat_1_v5_gn_5_69441, Lsat_1_v5_gn_6_26220, Lsat_1_v5_gn_6_28620, Lsat_1_v5_gn_7_16460,
Lsat_1_v5_gn_7_26400, Lsat_1_v5_gn_8_24161, Lsat_1_v5_gn_8_3120, Lsat_1_v5_gn_8_35620, Lsat_1_v5_gn_8_9561, Lsat_1_v5_gn_9_83400, Lsat_1_v5_gn_9_9921

MapMan bin: Protein biosynthesis > ribosome biogenesis > small ribosomal subunit (SSU)
Identifier: 17.1.3
Parent bin: Protein biosynthesis > ribosome biogenesis
Child terms with annotated genes: Protein biosynthesis > ribosome biogenesis > small ribosomal subunit (SSU) > SSU proteome (106); Protein biosynthesis > ribosome biogenesis > small ribosomal subunit (SSU) > SSU processome (32)
